L-histidine biosynthesis in Lentibacillus cibarius

Class: Amino-acid biosynthesis. Proteins placed by automatic annotation (unreviewed entries).

Sub-pathway: L-histidine from 5-phospho-alpha-D-ribose 1-diphosphate
Step 1 of 9: ATP phosphoribosyltransferase (EC 2.4.2.17). Genes: hisG (FH966_06110, A0A549YHI4)
  1-(5-phospho-beta-D-ribosyl)-ATP + diphosphate = 5-phospho-alpha-D-ribose 1-diphosphate + ATP [RHEA:18473]
Step 3 of 9: phosphoribosyl-AMP cyclohydrolase (EC 3.5.4.19); phosphoribosyl-ATP diphosphatase (EC 3.6.1.31). Genes: hisI (FH966_06080, A0A549YHF1)
  1-(5-phospho-beta-D-ribosyl)-5'-AMP + H2O = 1-(5-phospho-beta-D-ribosyl)-5-[(5-phospho-beta-D-ribosylamino)methylideneamino]imidazole-4-carboxamide [RHEA:20049]
  1-(5-phospho-beta-D-ribosyl)-ATP + H2O = 1-(5-phospho-beta-D-ribosyl)-5'-AMP + diphosphate + H(+) [RHEA:22828]
Step 4 of 9: 1-(5-phosphoribosyl)-5-[(5-phosphoribosylamino)methylideneamino]imidazole-4-carboxamide isomerase (EC 5.3.1.16). Genes: hisA (FH966_06090, A0A549YHG5)
  1-(5-phospho-beta-D-ribosyl)-5-[(5-phospho-beta-D-ribosylamino)methylideneamino]imidazole-4-carboxamide = 5-[(5-phospho-1-deoxy-D-ribulos-1-ylimino)methylamino]-1-(5-phospho-beta-D-ribosyl)imidazole-4-carboxamide [RHEA:15469]
Step 5 of 9: imidazole glycerol-phosphate synthase (EC 4.3.2.10). Genes: hisF (FH966_06085, A0A549YHE9)
  5-[(5-phospho-1-deoxy-D-ribulos-1-ylimino)methylamino]-1-(5-phospho-beta-D-ribosyl)imidazole-4-carboxamide + L-glutamine = D-erythro-1-(imidazol-4-yl)glycerol 3-phosphate + 5-amino-1-(5-phospho-beta-D-ribosyl)imidazole-4-carboxamide + L-glutamate + H(+) [RHEA:24793]
Step 5 of 9: imidazole glycerol-phosphate synthase (EC 4.3.2.10); glutaminase (EC 3.5.1.2). Genes: hisH (FH966_06095, A0A549YHF6)
  5-[(5-phospho-1-deoxy-D-ribulos-1-ylimino)methylamino]-1-(5-phospho-beta-D-ribosyl)imidazole-4-carboxamide + L-glutamine = D-erythro-1-(imidazol-4-yl)glycerol 3-phosphate + 5-amino-1-(5-phospho-beta-D-ribosyl)imidazole-4-carboxamide + L-glutamate + H(+) [RHEA:24793]
  L-glutamine + H2O = L-glutamate + NH4(+) [RHEA:15889]
Step 6 of 9: imidazoleglycerol-phosphate dehydratase (EC 4.2.1.19). Genes: hisB (FH966_06100, A0A549YHG3)
  D-erythro-1-(imidazol-4-yl)glycerol 3-phosphate = 3-(imidazol-4-yl)-2-oxopropyl phosphate + H2O [RHEA:11040]
Step 7 of 9: histidinol-phosphate transaminase (EC 2.6.1.9). Genes: hisC (FH966_06075, A0A549YHD6), hisC (FH966_13165, A0A549YL14)
  L-histidinol phosphate + 2-oxoglutarate = 3-(imidazol-4-yl)-2-oxopropyl phosphate + L-glutamate [RHEA:23744]
Step 9 of 9: histidinol dehydrogenase (EC 1.1.1.23). Genes: hisD (FH966_06105, A0A549YHJ4)
  L-histidinol + 2 NAD(+) + H2O = L-histidine + 2 NADH + 3 H(+) [RHEA:20641]

Not placed at a step:
Other members. Genes: hisZ (FH966_06115, A0A549YHF8)
